EMBL GEMs Chelatococcus sambhunathii DSM 18167: Pyruvate metabolism
Organism: Chelatococcus sambhunathii DSM 18167
8 reactions and 11 genes.
The model file names no subsystems; reactions are grouped by the subsystem or pathway that their identifiers have in BiGG, VMH, KEGG or MetaCyc, so a group may be only a fragment of its pathway.

reaction | equation | compartment | EC | gene rule | PMID
ACKr: Acetate kinase | Acetate + ATP <-> Acetyl phosphate + ADP | cytosol | 2.7.2.15 | WP_055458399.1 | -
PTAr: Phosphotransacetylase | Acetyl-CoA + Phosphate <-> Acetyl phosphate + CoA | cytosol | 2.3.1.8 | WP_055458400.1 | -
ACS: Acetyl-CoA synthetase | Acetate + ATP + CoA -> Acetyl-CoA + AMP + Diphosphate | cytosol | 6.2.1.1 | WP_055459818.1 or WP_055459854.1 or WP_055459991.1 | -
LALDO: D-Lactaldehyde NAD+ oxidoreductase (glutathione-formylating) | Reduced glutathione + D-Lactaldehyde + NAD+ <-> H+ + (R)-S-Lactoylglutathione + NADH | cytosol | - | WP_055458988.1 | -
L_LACD: L LACD | L-Lactate + 2 Ferricytochrome c -> Pyruvate + 2 Ferrocytochrome c C42H53FeN8O6S2 | cytosol | - | WP_055458836.1 | -
OAADC: Oxaloacetate decarboxylase | H+ + Oxaloacetate -> CO2 + Pyruvate | cytosol | 4.1.1.3 | WP_055458215.1 | -
ALCD2ir: Alcohol dehydrogenase  reverse rxn  acetaldehyde   ethanol | Acetaldehyde + H+ + NADH -> Ethanol + NAD+ | cytosol | 1.1.1.71 | WP_055458402.1 or WP_055460785.1 | -
ALCD2x: Alcohol dehydrogenase (ethanol) | Ethanol + NAD+ <-> Acetaldehyde + H+ + NADH | cytosol | 1.1.1.71 | WP_055458402.1 or WP_055458988.1 or WP_055459477.1 or WP_055460785.1 | -

Genes: WP_055458399.1, WP_055459818.1, WP_055459854.1, WP_055459991.1, WP_055458402.1, WP_055460785.1, WP_055458988.1, WP_055459477.1, WP_055458836.1, WP_055458215.1, WP_055458400.1